L-arginine biosynthesis in Glycomyces harbinensis

Class: Amino-acid biosynthesis. Proteins placed by automatic annotation (unreviewed entries).

Sub-pathway: N(2)-acetyl-L-ornithine from L-glutamate
Step 1 of 4: amino-acid N-acetyltransferase (EC 2.3.1.1); glutamate N-acetyltransferase (EC 2.3.1.35). Genes: argJ (SAMN05216270_10243, A0A1G6SDM7)
  L-glutamate + acetyl-CoA = N-acetyl-L-glutamate + CoA + H(+) [RHEA:24292]
  N(2)-acetyl-L-ornithine + L-glutamate = N-acetyl-L-glutamate + L-ornithine [RHEA:15349]
Step 2 of 4: acetylglutamate kinase (EC 2.7.2.8). Genes: argB (SAMN05216270_10242, A0A1G6SDP3)
  N-acetyl-L-glutamate + ATP = N-acetyl-L-glutamyl 5-phosphate + ADP [RHEA:14629]
Step 3 of 4: N-acetyl-gamma-glutamyl-phosphate reductase (EC 1.2.1.38). Genes: argC (SAMN05216270_10244, A0A1G6SDN5)
  N-acetyl-L-glutamate 5-semialdehyde + phosphate + NADP(+) = N-acetyl-L-glutamyl 5-phosphate + NADPH + H(+) [RHEA:21588]
Step 4 of 4: acetylornithine transaminase (EC 2.6.1.11). Genes: argD (SAMN05216270_10241, A0A1G6SDM6)
  N(2)-acetyl-L-ornithine + 2-oxoglutarate = N-acetyl-L-glutamate 5-semialdehyde + L-glutamate [RHEA:18049]

Sub-pathway: carbamoyl phosphate from bicarbonate
Step 1 of 1: carbamoyl-phosphate synthase (glutamine-hydrolyzing) (EC 6.3.5.5). Genes: carA (SAMN05216270_106128, A0A1G6WNA0)
  hydrogencarbonate + L-glutamine + 2 ATP + H2O = carbamoyl phosphate + L-glutamate + 2 ADP + phosphate + 2 H(+) [RHEA:18633]
  L-glutamine + H2O = L-glutamate + NH4(+) [RHEA:15889]
Step 1 of 1: carbamoyl-phosphate synthase (glutamine-hydrolyzing) (EC 6.3.5.5); carbamoyl-phosphate synthase (ammonia) (EC 6.3.4.16). Genes: carB (SAMN05216270_106129, A0A1G6WMW0)
  hydrogencarbonate + L-glutamine + 2 ATP + H2O = carbamoyl phosphate + L-glutamate + 2 ADP + phosphate + 2 H(+) [RHEA:18633]
  hydrogencarbonate + NH4(+) + 2 ATP = carbamoyl phosphate + 2 ADP + phosphate + 2 H(+) [RHEA:18029]

Sub-pathway: L-arginine from L-ornithine and carbamoyl phosphate
Step 2 of 3: argininosuccinate synthase (EC 6.3.4.5). Genes: argG (SAMN05216270_10238, A0A1G6SFI7)
  L-citrulline + L-aspartate + ATP = 2-(N(omega)-L-arginino)succinate + AMP + diphosphate + H(+) [RHEA:10932]
Step 3 of 3: argininosuccinate lyase (EC 4.3.2.1). Genes: argH (SAMN05216270_10237, A0A1G6SFD9)
  2-(N(omega)-L-arginino)succinate = fumarate + L-arginine [RHEA:24020]

Not placed at a step:
Other members. Genes: argR (SAMN05216270_10239, A0A1G6SDG1)
